Peptidoglycan biosynthesis in Zymobacter palmae

Class: Cell wall biogenesis. Proteins placed by automatic annotation (unreviewed entries).

Member: D-alanine--D-alanine ligase (EC 6.3.2.4). Genes: ddl (ZBT109_0905, A0A348HDH6)
  2 D-alanine + ATP = D-alanyl-D-alanine + ADP + phosphate + H(+) [RHEA:11224]
Member: UDP-N-acetylmuramate dehydrogenase (EC 1.3.1.98). Genes: murB (ZBT109_1904, A0A348HG98)
  UDP-N-acetyl-alpha-D-muramate + NADP(+) = UDP-N-acetyl-3-O-(1-carboxyvinyl)-alpha-D-glucosamine + NADPH + H(+) [RHEA:12248]
Member: glutamate racemase (EC 5.1.1.3). Genes: murI (ZBT109_0570, A0A348HCK6)
  L-glutamate = D-glutamate [RHEA:12813]
Member: UDP-N-acetylmuramoyl-L-alanine--D-glutamate ligase (EC 6.3.2.9). Genes: murD (ZBT109_0901, A0A348HDH2)
  UDP-N-acetyl-alpha-D-muramoyl-L-alanine + D-glutamate + ATP = UDP-N-acetyl-alpha-D-muramoyl-L-alanyl-D-glutamate + ADP + phosphate + H(+) [RHEA:16429]
Member: UDP-N-acetylglucosamine 1-carboxyvinyltransferase (EC 2.5.1.7). Genes: murA (ZBT109_2119, A0A348HGV4)
  phosphoenolpyruvate + UDP-N-acetyl-alpha-D-glucosamine = UDP-N-acetyl-3-O-(1-carboxyvinyl)-alpha-D-glucosamine + phosphate [RHEA:18681]
Member: UDP-N-acetylmuramate--L-alanine ligase (EC 6.3.2.8). Genes: murC (ZBT109_0904, A0A348HDH5)
  UDP-N-acetyl-alpha-D-muramate + L-alanine + ATP = UDP-N-acetyl-alpha-D-muramoyl-L-alanine + ADP + phosphate + H(+) [RHEA:23372]
Member: UDP-N-acetylmuramoyl-L-alanyl-D-glutamate--2,6-diaminopimelate ligase (EC 6.3.2.13). Genes: murE (ZBT109_0898, A0A348HDG9)
  UDP-N-acetyl-alpha-D-muramoyl-L-alanyl-D-glutamate + meso-2,6-diaminopimelate + ATP = UDP-N-acetyl-alpha-D-muramoyl-L-alanyl-gamma-D-glutamyl-meso-2,6-diaminopimelate + ADP + phosphate + H(+) [RHEA:23676]
Member: peptidoglycan glycosyltransferase (EC 2.4.99.28). Genes: ZBT109_0778 (A0A348HD52), ftsW (ZBT109_0902, A0A348HDH3), mtgA (ZBT109_1181, A0A348HE89), mrdB (ZBT109_1419, A0A348HEX7)
  [GlcNAc-(1->4)-Mur2Ac(oyl-L-Ala-gamma-D-Glu-L-Lys-D-Ala-D-Ala)](n)-di-trans,octa-cis-undecaprenyl diphosphate + beta-D-GlcNAc-(1->4)-Mur2Ac(oyl-L-Ala-gamma-D-Glu-L-Lys-D-Ala-D-Ala)-di-trans,octa-cis-undecaprenyl diphosphate = [GlcNAc-(1->4)-Mur2Ac(oyl-L-Ala-gamma-D-Glu-L-Lys-D-Ala-D-Ala)](n+1)-di-trans,octa-cis-undecaprenyl diphosphate + di-trans,octa-cis-undecaprenyl diphosphate + H(+) [RHEA:23708]
Member: UDP-N-acetylmuramoyl-tripeptide--D-alanyl-D-alanine ligase (EC 6.3.2.10). Genes: murF (ZBT109_0899, A0A348HDH0)
  D-alanyl-D-alanine + UDP-N-acetyl-alpha-D-muramoyl-L-alanyl-gamma-D-glutamyl-meso-2,6-diaminopimelate + ATP = UDP-N-acetyl-alpha-D-muramoyl-L-alanyl-gamma-D-glutamyl-meso-2,6-diaminopimeloyl-D-alanyl-D-alanine + ADP + phosphate + H(+) [RHEA:28374]
Member: phospho-N-acetylmuramoyl-pentapeptide-transferase (EC 2.7.8.13). Genes: mraY (ZBT109_0900, A0A348HDH1)
  UDP-N-acetyl-alpha-D-muramoyl-L-alanyl-gamma-D-glutamyl-meso-2,6-diaminopimeloyl-D-alanyl-D-alanine + di-trans,octa-cis-undecaprenyl phosphate = di-trans,octa-cis-undecaprenyl diphospho-N-acetyl-alpha-D-muramoyl-L-alanyl-D-glutamyl-meso-2,6-diaminopimeloyl-D-alanyl-D-alanine + UMP [RHEA:28386]
Member: undecaprenyldiphospho-muramoylpentapeptide beta-N-acetylglucosaminyltransferase (EC 2.4.1.227). Genes: murG (ZBT109_0903, A0A348HDH4)
  di-trans,octa-cis-undecaprenyl diphospho-N-acetyl-alpha-D-muramoyl-L-alanyl-D-glutamyl-meso-2,6-diaminopimeloyl-D-alanyl-D-alanine + UDP-N-acetyl-alpha-D-glucosamine = di-trans,octa-cis-undecaprenyl diphospho-[N-acetyl-alpha-D-glucosaminyl-(1->4)]-N-acetyl-alpha-D-muramoyl-L-alanyl-D-glutamyl-meso-2,6-diaminopimeloyl-D-alanyl-D-alanine + UDP + H(+) [RHEA:31227]
Other members. Genes: murJ (ZBT109_0377, A0A348HC14), ftsI (ZBT109_0897, A0A348HDG8), ZBT109_1416 (A0A348HEX4), mrdA (ZBT109_1420, A0A348HEX8)
